One subsystem of AGORA2 Anaerococcus lactolyticus ATCC 51172, a genome-scale metabolic model of Anaerococcus lactolyticus ATCC 51172, version 2.01: 10 reactions and 4 genes.

1. dihydrofolate synthase, EC 6.3.2.12
   ATP + Dihydropteroate + L-glutamate => ADP + 7,8-Dihydrofolate + H+ + phosphate  (cytosol)
   Genes: HMPREF0072_RS04320 and HMPREF0072_RS04320

2. dihydrofolate reductase, EC 1.5.1.3
   7,8-Dihydrofolate + NADP+ <=> Folate + NADPH  (cytosol)
   Genes: HMPREF0072_RS01450

3. Dihydrofolate Reductase, EC 1.5.1.3
   7,8-Dihydrofolate + H+ + NADPH <=> NADP+ + 5,6,7,8-Tetrahydrofolate  (cytosol)
   Genes: HMPREF0072_RS01450

4. TetrahydrofolateL-glutamate gamma-ligase (ADP-forming), EC 6.3.2.17
   ATP + L-glutamate + 5,6,7,8-Tetrahydrofolate => ADP + H+ + phosphate + Tetrahydrofolyl-[Glu](2)  (cytosol)
   Genes: HMPREF0072_RS04320 and HMPREF0072_RS04320

5. Formate-Tetrahydrofolate Ligase, EC 6.3.2.17
   ATP + Formate + 5,6,7,8-Tetrahydrofolate => 10-Formyltetrahydrofolate + ADP + phosphate  (cytosol)
   Genes: HMPREF0072_RS06990

6. Folylpolyglutamate Synthetase (10Fthf), EC 6.3.2.17
   10-Formyltetrahydrofolate + ATP + 4 L-glutamate => 10-formyltetrahydrofolate-[Glu](5) + ADP + 3 H2O + H+ + phosphate  (cytosol)
   Genes: HMPREF0072_RS04320 and HMPREF0072_RS04320

7. Methenyltetrahydrofolate Cyclohydrolase, EC 3.5.4.9
   H2O + 5,10-Methenyltetrahydrofolate <=> 10-Formyltetrahydrofolate + H+  (cytosol)
   Genes: HMPREF0072_RS06990

8. 5-Formethyltetrahydrofolate Cyclo-Ligase, EC 6.3.3.2
   5-formyltetrahydrofolate(2-) + ATP => ADP + 5,10-Methenyltetrahydrofolate + phosphate  (cytosol)
   Genes: HMPREF0072_RS06255

9. Methylenetetrahydrofolate Dehydrogenase (NAD), EC 1.5.1.5
   5,10-Methylenetetrahydrofolate + NAD+ <=> 5,10-Methenyltetrahydrofolate + NADH  (cytosol)

10. methylenetetrahydrofolate reductase NADPH2, EC 1.5.1.20
   5-Methyltetrahydrofolate + NADP+ <=> 2 H+ + 5,10-Methylenetetrahydrofolate + NADPH  (cytosol)

Genes: HMPREF0072_RS01450, HMPREF0072_RS04320, HMPREF0072_RS06255, HMPREF0072_RS06990

Subsystem: Folate metabolism